# Naphthalene degradation - Pseudomonas plecoglossicida
KEGG pathway ppj00626
Organism: Pseudomonas plecoglossicida (Prokaryotes > Bacteria > other Gammaproteobacteria > Pseudomonas)
Projected from a reference pathway through KEGG orthologs, so not all of it need apply to this organism.
Class: Metabolism > Xenobiotics biodegradation and metabolism

## Reactions
Naphthalene => cis-1,2-Dihydronaphthalene-1,2-diol. Naphthalene + Oxygen + NADH + H+ <=> cis-1,2-Dihydronaphthalene-1,2-diol + NAD+ (R02968, EC 1.14.12.12). Catalysed by naphthalene 1,2-dioxygenase ferredoxin component: RK21_02167.
Salicylate => 2,5-Dihydroxybenzoate. Salicylate + NADH + Oxygen + H+ <=> 2,5-Dihydroxybenzoate + NAD+ + H2O (R07709, EC 1.14.13.172). Catalysed by naphthalene 1,2-dioxygenase ferredoxin component: RK21_02167.
Salicylate => 2,5-Dihydroxybenzoate. Salicylate + NADPH + Oxygen + H+ <=> 2,5-Dihydroxybenzoate + NADP+ + H2O (R07710, EC 1.14.13.172). Catalysed by naphthalene 1,2-dioxygenase ferredoxin component: RK21_02167.
1-Methylnaphthalene => cis-1,2-Dihydroxy-1,2-dihydro-8-methylnaphthalene. 1-Methylnaphthalene + Oxygen + NADH + H+ <=> cis-1,2-Dihydroxy-1,2-dihydro-8-methylnaphthalene + NAD+ (R06909, EC 1.14.12.12). Catalysed by naphthalene 1,2-dioxygenase ferredoxin component: RK21_02167.
1-Hydroxymethylnaphthalene => 1-Naphthaldehyde. 1-Hydroxymethylnaphthalene + NAD+ <=> 1-Naphthaldehyde + NADH + H+ (R06917, EC 1.1.1.1). Catalysed by S-(hydroxymethyl)glutathione dehydrogenase / alcohol dehydrogenase: RK21_03787; alcohol dehydrogenase, propanol-preferring: RK21_01311.
(2-Naphthyl)methanol => 2-Naphthaldehyde. (2-Naphthyl)methanol + NAD+ <=> 2-Naphthaldehyde + NADH + H+ (R06927, EC 1.1.1.1). Catalysed by S-(hydroxymethyl)glutathione dehydrogenase / alcohol dehydrogenase: RK21_03787; alcohol dehydrogenase, propanol-preferring: RK21_01311.
(2-Naphthyl)methanol => cis-1,2-Dihydroxy-1,2-dihydro-7-hydroxymethylnaphthalene. (2-Naphthyl)methanol + Oxygen + NADH + H+ <=> cis-1,2-Dihydroxy-1,2-dihydro-7-hydroxymethylnaphthalene + NAD+ (R06930, EC 1.14.12.12). Catalysed by naphthalene 1,2-dioxygenase ferredoxin component: RK21_02167.
2-Methylnaphthalene => cis-1,2-Dihydroxy-1,2-dihydro-7-methylnaphthalene. 2-Methylnaphthalene + Oxygen + NADH + H+ <=> cis-1,2-Dihydroxy-1,2-dihydro-7-methylnaphthalene + NAD+ (R06937, EC 1.14.12.12). Catalysed by naphthalene 1,2-dioxygenase ferredoxin component: RK21_02167.
